# beta-Lactam resistance - Sagittula sp. MA-2
KEGG pathway sagz01501
Organism: Sagittula sp. MA-2 (Prokaryotes > Bacteria > Alphaproteobacteria > Sagittula)
The steps and any description are KEGG's general ones. This genome's genes are matched to them by orthology.
Class: Human Diseases > Drug resistance: antimicrobial

Interactions and regulation (reference wiring, genes placed by orthology):
- UDPMurNAc(oyl-L-Ala-D-gamma-Glu-L-Lys-D-Ala-D-Ala) inhibits QNI11_20785 [ampR].
- QNI11_11150 [nagZ] indirectly inhibits QNI11_20785 [ampR].
- QNI11_02765 [ompU] activates beta-Lactam antibiotics.
- beta-Lactam antibiotics inhibits QNI11_10595 [mrcA]/QNI11_10750 [mrcA], mrdA, QNI11_14735 [ftsI] and the complex of QNI11_14095 [acrB]/QNI11_17530 [acrB] + QNI11_14100 [acrA]/QNI11_17525 [acrA] + QNI11_15910 [tolC].
- beta-Lactam antibiotics indirectly activates oppB group (oppB, QNI11_17500 [oppA], QNI11_17510 [oppC], QNI11_17515 [oppF]).
- oppB group indirectly activates QNI11_11150 [nagZ].
- bla inhibits beta-Lactam antibiotics.

Genes:
- QNI11_02765: porin [K08720]
- QNI11_11150: glycoside hydrolase family 3 protein [K01207; EC 3.2.1.52]
- QNI11_20785: LysR substrate-binding domain-containing protein [K17850]
- QNI11_17500: peptide ABC transporter substrate-binding protein [K15580]
- oppB (QNI11_17505): (GenBank) oligopeptide ABC transporter permease OppB [K15581]
- QNI11_17510: ABC transporter permease subunit [K15582]
- QNI11_17515: dipeptide ABC transporter ATP-binding protein [K10823]
- bla (QNI11_20795): (GenBank) class A beta-lactamase [K17836; EC 3.5.2.6]
- QNI11_14100: efflux RND transporter periplasmic adaptor subunit [K03585]
- QNI11_17525: efflux RND transporter periplasmic adaptor subunit [K03585]
- QNI11_14095: efflux RND transporter permease subunit [K18138]
- QNI11_17530: efflux RND transporter permease subunit [K18138]
- QNI11_15910: TolC family outer membrane protein [K12340]
- QNI11_10595: PBP1A family penicillin-binding protein [K05366; EC 2.4.99.28, 3.4.16.4]
- QNI11_10750: PBP1A family penicillin-binding protein [K05366; EC 2.4.99.28, 3.4.16.4]
- mrdA (QNI11_04745): (GenBank) penicillin-binding protein 2 [K05515; EC 3.4.16.4]
- QNI11_14735: penicillin-binding protein 2 [K03587; EC 3.4.16.4]
